# Sphingolipid metabolism - Labilithrix luteola
KEGG pathway llu00600
Organism: Labilithrix luteola (Prokaryotes > Bacteria > Myxococcota > Labilithrix)
The steps and any description are KEGG's general ones. This genome's genes are matched to them by orthology.
Only part of this genome's gene assignments is listed here.
Class: Metabolism > Lipid metabolism

[Reactions]
  N-Acylsphingosine => Glucosylceramide. UDP-glucose + N-Acylsphingosine <=> UDP + Glucosylceramide (R01497, EC 2.4.1.80). Catalysed by ceramide glucosyltransferase: AKJ09_09567.
  Sphingosine 1-phosphate => Ethanolamine phosphate. Sphingosine 1-phosphate <=> Ethanolamine phosphate + Hexadecenal (R06516, EC 4.1.2.27). Catalysed by sphinganine-1-phosphate aldolase: AKJ09_04347.
  Sphinganine 1-phosphate => Ethanolamine phosphate. Sphinganine 1-phosphate <=> Ethanolamine phosphate + Hexadecanal (R02464, EC 4.1.2.27). Catalysed by sphinganine-1-phosphate aldolase: AKJ09_04347.
  Sulfatide => Galactosylceramide. Sulfatide + H2O <=> Galactosylceramide + Sulfate (R04856, EC 3.1.6.1). Catalysed by arylsulfatase: AKJ09_05806.
  Gangliotriaosylceramide-II3 sulfate => Lactosylceramide sulfate. Gangliotriaosylceramide-II3 sulfate + H2O <=> Lactosylceramide sulfate + N-Acetyl-D-galactosamine (R12963, EC 3.2.1.52). Catalysed by hexosaminidase: AKJ09_03291.
  Globoside => alpha-D-Galactosyl-(1->4)-beta-D-galactosyl-(1->4)-beta-D-glucosyl-(1<->1)-ceramide. alpha-D-Galactosyl-(1->4)-beta-D-galactosyl-(1->4)-beta-D-glucosyl-(1<->1)-ceramide + N-Acetyl-D-galactosamine <=> Globoside + H2O (R04184, EC 3.2.1.52). Catalysed by hexosaminidase: AKJ09_03291.
  N-Acetyl-D-galactosaminyl-(N-acetylneuraminyl)-D-galactosyl-D-glucosylceramide => GM3. N-Acetyl-D-galactosaminyl-(N-acetylneuraminyl)-D-galactosyl-D-glucosylceramide + H2O <=> GM3 + N-Acetyl-D-galactosamine (R04586, EC 3.2.1.52). Catalysed by hexosaminidase: AKJ09_03291.
  GA2 => Lactosylceramide. GA2 + H2O <=> Lactosylceramide + N-Acetyl-D-galactosamine (R03492, EC 3.2.1.52). Catalysed by hexosaminidase: AKJ09_03291.
